EMBL GEMs Peptoclostridium litorale DSM 5388 W6: Glycine and Serine Metabolism
Organism: Peptoclostridium litorale DSM 5388 W6
9 reactions and 14 genes.
The model file names no subsystems; reactions are grouped by the subsystem or pathway that their identifiers have in BiGG, VMH, KEGG or MetaCyc, so a group may be only a fragment of its pathway.

1. Alanine glyoxylate aminotransferase  irreversible, EC 2.6.1.44
   L-Alanine + Glyoxylate ⇌ Glycine + Pyruvate  (cytosol)
   Genes: WP_038262751.1

2. Glycine hydroxymethyltransferase, reversible, EC 2.1.2.1
   L-Serine + 5,6,7,8-Tetrahydrofolate ⇌ Glycine + H2O + 5,10-Methylenetetrahydrofolate  (cytosol)
   Genes: WP_038263145.1 or WP_038263542.1

3. Glycine C-acetyltransferase, EC 2.3.1.37
   Acetyl-CoA + Glycine ⇌ L-2-Amino-3-oxobutanoate + Coenzyme A  (cytosol)
   Genes: WP_038261159.1

4. Glycerate kinase, EC 2.7.1.31
   ATP + (R)-Glycerate → D-Glycerate 2-phosphate + ADP + H+  (cytosol)
   Genes: WP_038263957.1

5. Phosphoglycerate dehydrogenase, EC 1.1.1.95
   3-Phospho-D-glycerate + Nicotinamide adenine dinucleotide → 3-Phosphohydroxypyruvate + H+ + Nicotinamide adenine dinucleotide - reduced  (cytosol)
   Genes: WP_038264152.1 or WP_077216467.1

6. Phosphoserine transaminase, EC 2.6.1.52
   3-Phosphohydroxypyruvate + L-Glutamate → 2-Oxoglutarate + O-Phospho-L-serine  (cytosol)

7. Phosphoserine phosphatase (L-serine), EC 3.1.3.3
   H2O + O-Phospho-L-serine → Phosphate + L-Serine  (cytosol)
   Genes: WP_038261210.1 or WP_038267028.1

8. L-serine deaminase, EC 4.3.1.19
   L-Serine → Ammonium + Pyruvate  (cytosol)
   Genes: WP_038267938.1 or WP_052635999.1 or (WP_038267944.1 and WP_038267947.1)

9. D-serine deaminase, EC 4.3.1.18
   D-Serine → Ammonium + Pyruvate  (cytosol)
   Genes: WP_038263970.1